L-lysine biosynthesis via DAP pathway in Lachnellula cervina

Class: Amino-acid biosynthesis. Proteins placed by automatic annotation (unreviewed entries).

Sub-pathway: (S)-tetrahydrodipicolinate from L-aspartate
Step 2 of 4: aspartate-semialdehyde dehydrogenase (EC 1.2.1.11). Genes: LCER1_G000849 (A0A7D8UTI9)
  L-aspartate 4-semialdehyde + phosphate + NADP(+) = 4-phospho-L-aspartate + NADPH + H(+) [RHEA:24284]
